Organism: Homo sapiens
Evidence: text mining, prediction, high-throughput screens or automatic expansion of pathway diagrams; not curated as such by hand

Text-mined or predicted regulation:
1. Transcription factors without a cited paper, each regulates transcription of [this gene product]: CEBPA, ETS1, FOS [PAZAR, DoRothEA confidence D]; CTCF [ENCODE-proximal]; NR2C2 [JASPAR, ReMap, DoRothEA confidence C]

Target: TMA7
Identifier: Q9Y2S6
Protein name: Translation machinery-associated protein 7